Histidine biosynthesis in Bremerella volcania Pan97

Genome GCF_007748115.1 (Planctomycetota); 11 of 11 orthologous groups present.

- PrsA, Phosphoribosylpyrophosphate synthetase (COG0462; EC 2.7.6.1): Pan97_RS21595 (WP_144976239.1, 318 aa)
  D-ribose 5-phosphate + ATP = 5-phospho-alpha-D-ribose 1-diphosphate + AMP + H(+)
- HisG, ATP phosphoribosyltransferase (COG0040; EC 2.4.2.17): Pan97_RS16160 (WP_144974293.1, 283 aa)
  1-(5-phospho-beta-D-ribosyl)-ATP + diphosphate = 5-phospho-alpha-D-ribose 1-diphosphate + ATP
- HisI2, Phosphoribosyl-ATP pyrophosphohydrolase (COG0140; EC 3.6.1.31): Pan97_RS16165 (WP_144974295.1, 118 aa)
  1-(5-phospho-beta-D-ribosyl)-ATP + H2O = 1-(5-phospho-beta-D-ribosyl)-5'-AMP + diphosphate + H(+)
- HisI1, Phosphoribosyl-AMP cyclohydrolase (COG0139; EC 3.5.4.19): Pan97_RS17925 (WP_144974918.1, 129 aa)
  1-(5-phospho-beta-D-ribosyl)-5'-AMP + H2O = 1-(5-phospho-beta-D-ribosyl)-5-[(5-phospho-beta-D-ribosylamino)methylideneamino]imidazole-4-carboxamide
- HisA, Phosphoribosylformimino-5-aminoimidazole carboxamide ribonucleotide (ProFAR) isomerase (COG0106; EC 5.3.1.16): Pan97_RS07390 (WP_144971470.1, 240 aa)
  1-(5-phospho-beta-D-ribosyl)-5-[(5-phospho-beta-D-ribosylamino)methylideneamino]imidazole-4-carboxamide = 5-[(5-phospho-1-deoxy-D-ribulos-1-ylimino)methylamino]-1-(5-phospho-beta-D-ribosyl)imidazole-4-carboxamide
- HisF, Imidazole glycerol-phosphate, synthase subunit (COG0107; EC 4.3.2.10): Pan97_RS01870 (WP_144970223.1, 255 aa)
  5-[(5-phospho-1-deoxy-D-ribulos-1-ylimino)methylamino]-1-(5-phospho-beta-D-ribosyl)imidazole-4-carboxamide + L-glutamine = D-erythro-1-(imidazol-4-yl)glycerol 3-phosphate + 5-amino-1-(5-phospho-beta-D-ribosyl)imidazole-4-carboxamide + L-glutamate + H(+)
- HisH, Imidazole glycerol-phosphate synthase, glutamine amidotransferase subunit (COG0118; EC 4.3.2.10): Pan97_RS07385 (WP_144971469.1, 202 aa)
  5-[(5-phospho-1-deoxy-D-ribulos-1-ylimino)methylamino]-1-(5-phospho-beta-D-ribosyl)imidazole-4-carboxamide + L-glutamine = D-erythro-1-(imidazol-4-yl)glycerol 3-phosphate + 5-amino-1-(5-phospho-beta-D-ribosyl)imidazole-4-carboxamide + L-glutamate + H(+)
- HisB2, Imidazole glycerol-phosphate dehydratase (COG0131; EC 4.2.1.19): Pan97_RS06650 (WP_144971336.1, 196 aa)
  D-erythro-1-(imidazol-4-yl)glycerol 3-phosphate = 3-(imidazol-4-yl)-2-oxopropyl phosphate + H2O
- HisB1/GmhB, Histidinol phosphatase, HAD superfamily (COG0241; EC 3.1.3.15): Pan97_RS23740 (WP_144976980.1, 234 aa)
  L-histidinol phosphate + H2O = L-histidinol + phosphate
- HIS2, Histidinol phosphatase, PHP family (COG1387; EC 3.1.3.15): Pan97_RS19870 (WP_144975646.1, 577 aa)
  L-histidinol phosphate + H2O = L-histidinol + phosphate
- HisD, Histidinol dehydrogenase (COG0141; EC 1.1.1.23): Pan97_RS06660 (WP_144971338.1, 454 aa)
  L-histidinol + 2 NAD(+) + H2O = L-histidine + 2 NADH + 3 H(+)
